# Robo1
Organism: Mus musculus (translated from human by orthology)
Identifier: O89026
Protein name: Roundabout homolog 1

Regulation collected from pathway and interaction resources:
Phosphorylation at Tyr1034 by Abl1 [SIGNOR; PMID 10892742]